One subsystem of AGORA2 Lactobacillus pontis DSM 8475, a genome-scale metabolic model of Lactobacillus pontis DSM 8475, version 2.01: 5 reactions and 8 genes.
Reactions are grouped by the subsystem they have in other AGORA2 strains.

- D-Glucose 1-phosphate + H+ + UTP <=> Diphosphate + UDPglucose in the cytoplasm. UTP-Glucose-1-Phosphate Uridylyltransferase (EC 2.7.7.9), encoded by FD34_RS04970.
- UDPglucose <=> UDP-D-galactose(2-) in the cytoplasm. UDPglucose 4-Epimerase (EC 5.1.3.2), encoded by FD34_RS01455 or FD34_RS05110.
- D-galactopyranose 1-phosphate + H+ + UTP <=> Diphosphate + UDP-D-galactose(2-) in the cytoplasm. Galactose-1-Phosphate Uridylyltransferase (EC 2.7.7.10, 2.7.7.64), encoded by FD34_RS04780.
- H2O + Lactose => D-Galactose + D-glucose in the cytoplasm. b-galactosidase (EC 3.2.1.23), encoded by FD34_RS05400 or FD34_RS00945 or FD34_RS05395.
- ATP + D-Galactose => ADP + D-galactopyranose 1-phosphate + H+ in the cytoplasm. Galactokinase (EC 2.7.1.6), encoded by FD34_RS04785.

Subsystem: Galactose metabolism